Oxidative phosphorylation in Afipia massiliensis

Class: Energy metabolism. Proteins placed by automatic annotation (unreviewed entries).

Member: cytochrome-c oxidase (EC 7.1.1.9). Genes: ctaD (YH63_005600, A0A4U6BL27), ctaD (YH63_020575, A0A4U6BSR5)
  4 Fe(II)-[cytochrome c] + O2 + 8 H(+)(in) = 4 Fe(III)-[cytochrome c] + 2 H2O + 4 H(+)(out) [RHEA:11436]
